Protoheme biosynthesis in Mycobacterium dioxanotrophicus

Class: Porphyrin-containing compound metabolism. Proteins placed by automatic annotation (unreviewed entries).

Member: coproporphyrinogen III oxidase (coproporphyrin-forming) (EC 1.3.3.15). Genes: BTO20_21225 (A0A1Y0C6I6)
  coproporphyrinogen III + 3 O2 = coproporphyrin III + 3 H2O2 [RHEA:43436]
Member: coproporphyrin ferrochelatase (EC 4.99.1.9). Genes: cpfC (BTO20_18310, A0A1Y0C5A2)
  Fe-coproporphyrin III + 2 H(+) = coproporphyrin III + Fe(2+) [RHEA:49572]
